One subsystem of AGORA2 Clostridium hiranonis TO 931 DSM 13275, a genome-scale metabolic model of Clostridium hiranonis TO 931 DSM 13275, version 2.01: 11 reactions and 10 genes.

1. 3,4-Dihydroxy-2-butanone-4-phosphate synthase, EC 4.1.99.12
   D-ribulose 5-phosphate(2-) -> 3,4-dihydroxy-2-butanone 4-phosphate + Formate + proton  (cytosol)
   Genes: 500633.7.154_6.peg

2. riboflavin synthase, EC 2.5.1.9
   4-(1-D-Ribitylamino)-5-aminouracil + 3,4-dihydroxy-2-butanone 4-phosphate -> 6,7-Dimethyl-8-(1-D-ribityl)lumazine + 2 Water + hydrogenphosphate  (cytosol)
   Genes: 500633.7.155_8.peg

3. riboflavin synthase, EC 2.5.1.9
   2 6,7-Dimethyl-8-(1-D-ribityl)lumazine -> 4-(1-D-Ribitylamino)-5-aminouracil + Riboflavin  (cytosol)
   Genes: 500633.7.153_10.peg

4. Riboflavin Kinase, EC 2.7.1.26
   ATP + Riboflavin -> ADP + FMN + proton  (cytosol)
   Genes: 500633.7.982_17_19.peg

5. FMN Adenylyltransferase, EC 2.7.7.2
   ATP + FMN + proton -> Flavin adenine dinucleotide oxidized + Diphosphate  (cytosol)
   Genes: 500633.7.982_17_19.peg

6. diaminohydroxyphosphoribosylaminopryrimidine deaminase (25drapp), EC 3.5.4.26
   2,5-Diamino-6-(ribosylamino)-4-(3H)-pyrimidinone 5-phosphate + Water + proton -> 5-Amino-6-(5-phosphoribosylamino)uracil + Ammonium  (cytosol)
   Genes: 500633.7.152_2_5.peg

7. 5-amino-6-(5-phosphoribosylamino)uracil reductase, EC 1.1.1.193
   5-Amino-6-(5-phosphoribosylamino)uracil + proton + Nicotinamide adenine dinucleotide phosphate - reduced -> 5-Amino-6-(5-phosphoribitylamino)uracil + Nicotinamide adenine dinucleotide phosphate  (cytosol)
   Genes: 500633.7.152_2_5.peg

8. GTP cyclohydrolase II, EC 3.5.4.25
   GTP + 3 Water -> 2,5-Diamino-6-hydroxy-4-(5-phosphoribosylamino)-pyrimidine + Formate + 2 proton + Diphosphate  (cytosol)
   Genes: 500633.7.154_6.peg

9. diaminohydroxyphosphoribosylaminopyrimidine deaminase, EC 3.5.4.26
   2,5-Diamino-6-hydroxy-4-(5-phosphoribosylamino)-pyrimidine + Water + proton -> 5-Amino-6-(5-phosphoribosylamino)uracil + Ammonium  (cytosol)
   Genes: 500633.7.peg.152

10. GTP diphosphokinase, EC 2.7.6.5
   ATP + GTP -> AMP + Guanosine 3-diphosphate 5-triphosphate + proton  (cytosol)
   Genes: 500633.7.peg.1558 or 500633.7.peg.1844 or 500633.7.peg.234

11. 5-Nucleotidase (dTMP), EC 3.1.3.35, 3.1.3.5, 3.1.3.89
   Water + NMN -> hydrogenphosphate + N-Ribosylnicotinamide  (cytosol)
   Genes: 500633.7.peg.2046

Subsystem: Vitamin B2 metabolism